IMP biosynthesis via de novo pathway in candidate division MSBL1 archaeon SCGC-AAA259D14

Class: Purine metabolism. Proteins placed by automatic annotation (unreviewed entries).

Sub-pathway: 5-amino-1-(5-phospho-D-ribosyl)imidazole from N(2)-formyl-N(1)-(5-phospho-D-ribosyl)glycinamide
Step 1 of 2: phosphoribosylformylglycinamidine synthase (EC 6.3.5.3). Genes: purS (AKJ62_01210, A0A133U7X9), purL (AKJ62_01205, A0A133U7Z5)
  N(2)-formyl-N(1)-(5-phospho-beta-D-ribosyl)glycinamide + L-glutamine + ATP + H2O = 2-formamido-N(1)-(5-O-phospho-beta-D-ribosyl)acetamidine + L-glutamate + ADP + phosphate + H(+) [RHEA:17129]
Step 1 of 2: phosphoribosylformylglycinamidine synthase (EC 6.3.5.3); glutaminase (EC 3.5.1.2). Genes: purQ (AKJ62_01200, A0A133U832)
  N(2)-formyl-N(1)-(5-phospho-beta-D-ribosyl)glycinamide + L-glutamine + ATP + H2O = 2-formamido-N(1)-(5-O-phospho-beta-D-ribosyl)acetamidine + L-glutamate + ADP + phosphate + H(+) [RHEA:17129]
  L-glutamine + H2O = L-glutamate + NH4(+) [RHEA:15889]

Sub-pathway: 5-amino-1-(5-phospho-D-ribosyl)imidazole-4-carboxylate from 5-amino-1-(5-phospho-D-ribosyl)imidazole (N5-CAIR route)
Step 2 of 2: 5-(carboxyamino)imidazole ribonucleotide mutase (EC 5.4.99.18). Genes: AKJ62_01185 (A0A133U7X7)
  5-carboxyamino-1-(5-phospho-D-ribosyl)imidazole + H(+) = 5-amino-1-(5-phospho-D-ribosyl)imidazole-4-carboxylate [RHEA:13193]

Sub-pathway: 5-amino-1-(5-phospho-D-ribosyl)imidazole-4-carboxamide from 5-amino-1-(5-phospho-D-ribosyl)imidazole-4-carboxylate
Step 2 of 2: adenylosuccinate lyase (EC 4.3.2.2). Genes: AKJ62_01230 (A0A133U823)
  (2S)-2-[5-amino-1-(5-phospho-beta-D-ribosyl)imidazole-4-carboxamido]succinate = 5-amino-1-(5-phospho-beta-D-ribosyl)imidazole-4-carboxamide + fumarate [RHEA:23920]
  N(6)-(1,2-dicarboxyethyl)-AMP = fumarate + AMP [RHEA:16853]

Sub-pathway: 5-formamido-1-(5-phospho-D-ribosyl)imidazole-4-carboxamide from 5-amino-1-(5-phospho-D-ribosyl)imidazole-4-carboxamide (formate route)
Step 1 of 1: formate--phosphoribosylaminoimidazolecarboxamide ligase (EC 6.3.4.23). Genes: purP (AKJ62_01170, A0A133U7X4)
  5-amino-1-(5-phospho-beta-D-ribosyl)imidazole-4-carboxamide + formate + ATP = 5-formamido-1-(5-phospho-D-ribosyl)imidazole-4-carboxamide + ADP + phosphate [RHEA:24836]

Sub-pathway: N(1)-(5-phospho-D-ribosyl)glycinamide from 5-phospho-alpha-D-ribose 1-diphosphate
Step 1 of 2: amidophosphoribosyltransferase (EC 2.4.2.14). Genes: AKJ62_01175 (A0A133U7Y3)
  5-phospho-beta-D-ribosylamine + L-glutamate + diphosphate = 5-phospho-alpha-D-ribose 1-diphosphate + L-glutamine + H2O [RHEA:14905]

Not placed at a step:
Other members. Genes: AKJ62_01215 (A0A133U7Y5), AKJ62_01180 (A0A133U7Z1), AKJ62_01195 (A0A133U801)
